Fatty acid synthesis in Flavonifractor plautii ERR1022312
Subsystem of AGORA2 Flavonifractor plautii ERR1022312, a genome-scale metabolic model of Flavonifractor plautii ERR1022312, version 2.01. It holds 106 reactions and 16 genes.

1. 3-hydroxyacyl-CoA dehydratase (3-hydroxyisobutyryl-CoA), EC 4.2.1.17
   2-Methylprop-2-enoyl-CoA + H2O => (S)-3-Hydroxyisobutyryl-CoA  (cytosol)
   Genes: ERR1022312.contigs.RAST.CDS.2110 or ERR1022312.contigs.RAST.CDS.2111

2. 3-hydroxyacyl-CoA ((R)-3-hydroxybutanoyl-CoA), EC 4.2.1.55
   (R)-3-hydroxybutanoyl-CoA(4-) <=> crotonoyl-CoA(4-) + H2O  (cytosol)
   Genes: ERR1022312.contigs.RAST.CDS.366 or ERR1022312.contigs.RAST.CDS.3756 or ERR1022312.contigs.RAST.CDS.4022

3. 3-hydroxyacyl-CoA dehydratase (3-hydroxybutanoyl-CoA), EC 4.2.1.17
   (S)-3-hydroxybutanoyl-CoA(4-) <=> crotonoyl-CoA(4-) + H2O  (cytosol)
   Genes: ERR1022312.contigs.RAST.CDS.2110 or ERR1022312.contigs.RAST.CDS.2111

4. 2-Methylprop-2-enoyl-CoA (2-Methylbut-2-enoyl-CoA), EC 4.2.1.17
   2-methylcrotonoyl-CoA(4-) + H2O <=> (2S,3S)-3-hydroxy-2-methylbutanoyl-CoA(4-)  (cytosol)
   Genes: ERR1022312.contigs.RAST.CDS.2110 or ERR1022312.contigs.RAST.CDS.2111

5. 3-hydroxyacyl-CoA dehydrogenase (2-Methylacetoacetyl-CoA), EC 1.1.1.35
   (2S,3S)-3-hydroxy-2-methylbutanoyl-CoA(4-) + NAD+ <=> 2-methylacetoacetyl-CoA(4-) + H+ + NADH  (cytosol)
   Genes: unknown gene and (ERR1022312.contigs.RAST.CDS.367 or ERR1022312.contigs.RAST.CDS.2117)

6. Fatty-Acid- Coenzyme A Ligase (Tetradecanoate), EC 6.2.1.3
   ATP + CoA + tetradecanoate (n-C14:0) => AMP + Diphosphate + Tetradecanoyl-CoA (n-C14:0CoA)  (cytosol)
   Genes: ERR1022312.contigs.RAST.CDS.2079

7. C160 Fatty Acid Activation, EC 6.2.1.3
   ATP + CoA + Hexadecanoate (n-C16:0) => AMP + Palmitoyl-CoA (n-C16:0CoA) + Diphosphate  (cytosol)
   Genes: ERR1022312.contigs.RAST.CDS.2079

8. Fatty-Acid- Coenzyme A Ligase (Hexadecenoate)
   ATP + CoA + Hexadecenoate (n-C16:1) <=> AMP + Hexadecenoyl-CoA (n-C16:1CoA) + Diphosphate  (cytosol)
   Genes: ERR1022312.contigs.RAST.CDS.2079

9. C180 Fatty Acid Activation, EC 6.2.1.3
   ATP + CoA + octadecanoate (n-C18:0) => AMP + Diphosphate + Stearoyl-CoA (n-C18:0CoA)  (cytosol)
   Genes: ERR1022312.contigs.RAST.CDS.2079

10. C181 Fatty Acid Activation, EC 6.2.1.3
   ATP + CoA + octadecenoate (n-C18:1) => AMP + Octadecenoyl-CoA (n-C18:1CoA) + Diphosphate  (cytosol)
   Genes: ERR1022312.contigs.RAST.CDS.2079

11. fatty-acid--CoA ligase (ANTEISO15), EC 6.2.1.3
   ATP + CoA + Fatty acid (Anteiso-C15:0) <=> fa4coa,Anteiso-C15:0 CoA Anteisopentadecanoyl-CoA + AMP + Diphosphate  (cytosol)
   Genes: ERR1022312.contigs.RAST.CDS.2079

12. fatty-acid--CoA ligase (ANTEISO17), EC 6.2.1.3
   ATP + CoA + Fatty acid (Anteiso-C17:0) <=> fa12coa,Anteiso-C17:0 CoA Anteisoheptadecanoyl-CoA + AMP + Diphosphate  (cytosol)
   Genes: ERR1022312.contigs.RAST.CDS.2079

13. fatty-acid--CoA ligase (ISO14), EC 6.2.1.3
   ATP + CoA + Fatty acid (Iso-C14:0) <=> AMP + fa1coa,Iso-C14:0 CoA Isotetradecanoyl-CoA + Diphosphate  (cytosol)
   Genes: ERR1022312.contigs.RAST.CDS.2079

14. fatty-acid--CoA ligase (ISO15), EC 6.2.1.3
   ATP + CoA + Fatty acid (Iso-C15:0) <=> AMP + fa3coa,Iso-C15:0 CoA Isopentadecanoyl-CoA + Diphosphate  (cytosol)
   Genes: ERR1022312.contigs.RAST.CDS.2079

15. fatty-acid--CoA ligase (ISO16), EC 6.2.1.3
   ATP + CoA + Fatty acid (iso-C16:0) <=> AMP + fa6coa,Iso-C16:0 CoA Isohexadecanoyl-CoA + Diphosphate  (cytosol)
   Genes: ERR1022312.contigs.RAST.CDS.2079

16. fatty-acid--CoA ligase (ISO17), EC 6.2.1.3
   ATP + CoA + Fatty acid (Iso-C17:0) <=> AMP + fa11coa, Iso-C17:0 CoA Isoheptadecanoyl-CoA + Diphosphate  (cytosol)
   Genes: ERR1022312.contigs.RAST.CDS.2079

17. 3-hydroxyacyl-CoA dehydrogenase (acetoacetyl-CoA), EC 1.1.1.35
   Acetoacetyl-CoA + H+ + NADH <=> (S)-3-hydroxybutanoyl-CoA(4-) + NAD+  (cytosol)
   Genes: (ERR1022312.contigs.RAST.CDS.367 or ERR1022312.contigs.RAST.CDS.2117) and unknown gene

18. 3-hydroxyacyl-CoA dehydrogenase (3-oxohexanoyl-CoA), EC 1.1.1.35
   3-Oxohexanoyl-CoA + H+ + NADH <=> (S)-3-Hydroxyhexanoyl-CoA + NAD+  (cytosol)
   Genes: unknown gene and (ERR1022312.contigs.RAST.CDS.367 or ERR1022312.contigs.RAST.CDS.2117)

19. 3-hydroxyacyl-CoA dehydrogenase (3-oxooctanoyl-CoA), EC 1.1.1.35
   3-Oxooctanoyl-CoA + H+ + NADH <=> (S)-3-Hydroxyoctanoyl-CoA + NAD+  (cytosol)
   Genes: (ERR1022312.contigs.RAST.CDS.367 or ERR1022312.contigs.RAST.CDS.2117) and unknown gene

20. 3-hydroxyacyl-CoA dehydratase (3-hydroxyoctanoyl-CoA), EC 4.2.1.17
   (S)-3-Hydroxyoctanoyl-CoA <=> H2O + trans-Oct-2-enoyl-CoA  (cytosol)
   Genes: ERR1022312.contigs.RAST.CDS.2110 or ERR1022312.contigs.RAST.CDS.2111

21. 3-hydroxyacyl-CoA dehydrogenase (3-oxodecanoyl-CoA), EC 1.1.1.35
   3-Oxodecanoyl-CoA + H+ + NADH <=> (S)-3-Hydroxydecanoyl-CoA + NAD+  (cytosol)
   Genes: (ERR1022312.contigs.RAST.CDS.2117 or ERR1022312.contigs.RAST.CDS.367) and unknown gene

22. 3-hydroxyacyl-CoA dehydratase (3-hydroxydecanoyl-CoA), EC 4.2.1.17
   (S)-3-Hydroxydecanoyl-CoA <=> trans-Dec-2-enoyl-CoA + H2O  (cytosol)
   Genes: ERR1022312.contigs.RAST.CDS.2111 or ERR1022312.contigs.RAST.CDS.2110

23. 3-hydroxyacyl-CoA dehydrogenase (3-oxododecanoyl-CoA), EC 1.1.1.35
   3-Oxododecanoyl-CoA + H+ + NADH <=> (S)-3-Hydroxydodecanoyl-CoA + NAD+  (cytosol)
   Genes: unknown gene and (ERR1022312.contigs.RAST.CDS.2117 or ERR1022312.contigs.RAST.CDS.367)

24. 3-hydroxyacyl-CoA dehydratase (3-hydroxydodecanoyl-CoA), EC 4.2.1.17
   (S)-3-Hydroxydodecanoyl-CoA <=> trans-Dodec-2-enoyl-CoA + H2O  (cytosol)
   Genes: ERR1022312.contigs.RAST.CDS.2111 or ERR1022312.contigs.RAST.CDS.2110

25. 3-hydroxyacyl-CoA dehydrogenase (3-oxotetradecanoyl-CoA), EC 1.1.1.35
   3-Oxotetradecanoyl-CoA + H+ + NADH <=> (S)-3-Hydroxytetradecanoyl-CoA + NAD+  (cytosol)
   Genes: (ERR1022312.contigs.RAST.CDS.367 or ERR1022312.contigs.RAST.CDS.2117) and unknown gene

26. 3-hydroxyacyl-CoA dehydratase (3-hydroxytetradecanoyl-CoA), EC 4.2.1.17
   (S)-3-Hydroxytetradecanoyl-CoA <=> H2O + trans-Tetradec-2-enoyl-CoA  (cytosol)
   Genes: ERR1022312.contigs.RAST.CDS.2111 or ERR1022312.contigs.RAST.CDS.2110

27. 3-hydroxyacyl-CoA dehydrogenase (3-oxohexadecanoyl-CoA), EC 1.1.1.35
   3-oxopalmitoyl-CoA(4-) + H+ + NADH <=> (S)-3-Hydroxyhexadecanoyl-CoA + NAD+  (cytosol)
   Genes: unknown gene and (ERR1022312.contigs.RAST.CDS.2117 or ERR1022312.contigs.RAST.CDS.367)

28. 3-hydroxyacyl-CoA dehydratase (3-hydroxyhexadecanoyl-CoA), EC 4.2.1.17
   (S)-3-Hydroxyhexadecanoyl-CoA <=> H2O + trans-Hexadec-2-enoyl-CoA  (cytosol)
   Genes: ERR1022312.contigs.RAST.CDS.2110 or ERR1022312.contigs.RAST.CDS.2111

29. 3-hydroxyadipyl-CoA dehydrogenase (NADH), EC 1.1.1.35
   (3S)-3-Hydroxyadipyl-CoA + NAD+ => H+ + NADH + 3-Oxoadipyl-CoA  (cytosol)
   Genes: (ERR1022312.contigs.RAST.CDS.2117 or ERR1022312.contigs.RAST.CDS.367) and unknown gene

30. 10-methyl-3-hydroxy-dodecanoyl-ACP hydro-lyase, EC 4.2.1.59
   10-methyl-3-hydroxy-dodecanoyl-ACP => 10-methyl-trans-dodec-2-enoyl-ACP + H2O  (cytosol)

31. 10mtddec2eACP[c][e]:nad[c]P+ oxidoreductase (A-specific), EC 1.3.1.10
   10-methyl-trans-dodec-2-enoyl-ACP + H+ + NADPH => 10-methyl-dodecanoyl-ACP + NADP+  (cytosol)

32. 10-methyl-dodecanoyl-ACPmalonyl-[acyl-carrier-protein] C-acyltransferase (decarboxylating), EC 2.3.1.41
   10-methyl-dodecanoyl-ACP + H+ + Malonyl-[acyl-carrier protein] => 12-methyl-3-oxo-tetra-decanoyl-ACP + acyl carrier protein + CO2  (cytosol)
   Genes: ERR1022312.contigs.RAST.CDS.4651 and ERR1022312.contigs.RAST.CDS.4655

33. 12-methyl-3-oxo-tetra-decanoyl-ACPNADP+ oxidoreductase, EC 1.1.1.100
   12-methyl-3-oxo-tetra-decanoyl-ACP + H+ + NADPH <=> 12-methyl-3-hydroxy-tetra-decanoyl-ACP + NADP+  (cytosol)
   Genes: ERR1022312.contigs.RAST.CDS.3790 or ERR1022312.contigs.RAST.CDS.4718 or ERR1022312.contigs.RAST.CDS.3695 or ERR1022312.contigs.RAST.CDS.3622 or ERR1022312.contigs.RAST.CDS.3305 or ERR1022312.contigs.RAST.CDS.4654

34. 12-methyl-3-hydroxy-tetra-decanoyl-ACP hydro-lyase, EC 4.2.1.59
   12-methyl-3-hydroxy-tetra-decanoyl-ACP => 12-methyl-trans-tetra-dec-2-enoyl-ACP + H2O  (cytosol)

35. 12-methyl-trans-tetra-dec-2-enoyl-ACPNAD+ oxidoreductase (A-specific), EC 1.3.1.9
   12-methyl-trans-tetra-dec-2-enoyl-ACP + H+ + NADH => 12-methyl-tetra-decanoyl-ACP + NAD+  (cytosol)

36. 12-methyl-tetra-decanoyl-ACPmalonyl-[acyl-carrier-protein] C-acyltransferase (decarboxylating), EC 2.3.1.41
   12-methyl-tetra-decanoyl-ACP + H+ + Malonyl-[acyl-carrier protein] => 14-methyl-3-oxo-hexa-decanoyl-ACP + acyl carrier protein + CO2  (cytosol)
   Genes: ERR1022312.contigs.RAST.CDS.4655 and ERR1022312.contigs.RAST.CDS.4651

37. 14-methyl-3-oxo-hexa-decanoyl-ACPNADP+ oxidoreductase, EC 1.1.1.100
   14-methyl-3-oxo-hexa-decanoyl-ACP + H+ + NADPH <=> 14-methyl-3-hydroxy-hexa-decanoyl-ACP + NADP+  (cytosol)
   Genes: ERR1022312.contigs.RAST.CDS.4654 or ERR1022312.contigs.RAST.CDS.4718 or ERR1022312.contigs.RAST.CDS.3790 or ERR1022312.contigs.RAST.CDS.3695 or ERR1022312.contigs.RAST.CDS.3622 or ERR1022312.contigs.RAST.CDS.3305

38. 14-methyl-3-hydroxy-hexa-decanoyl-ACP hydro-lyase, EC 4.2.1.59
   14-methyl-3-hydroxy-hexa-decanoyl-ACP => 14-methyl-trans-hexa-dec-2-enoyl-ACP + H2O  (cytosol)

39. 14mtpalm2eACP[c][e]:nad[c]P+ oxidoreductase (A-specific), EC 1.3.1.10
   14-methyl-trans-hexa-dec-2-enoyl-ACP + H+ + NADPH => 14-methyl-hexa-decanoyl-ACP + NADP+  (cytosol)

40. Fatty-acyl-ACP synthase (n-C14:0ACP), reversed
   acyl carrier protein + CO2 + H2O + Myristoyl-ACP (n-C14:0ACP) + 2 NADP+ => Dodecanoyl-ACP (n-C12:0ACP) + 3 H+ + Malonyl-[acyl-carrier protein] + 2 NADPH  (cytosol)

41. 3-oxoacyl-[acyl-carrier-protein] synthase (n-C14:0), EC 2.3.1.41
   Dodecanoyl-ACP (n-C12:0ACP) + H+ + Malonyl-[acyl-carrier protein] => 3-Oxotetradecanoyl-[acyl-carrier protein] + acyl carrier protein + CO2  (cytosol)
   Genes: ERR1022312.contigs.RAST.CDS.4651 and ERR1022312.contigs.RAST.CDS.4655

42. 3-oxoacyl-[acyl-carrier-protein] reductase (n-C14:0), EC 1.1.1.100
   3-Oxotetradecanoyl-[acyl-carrier protein] + H+ + NADPH <=> (R)-3-Hydroxytetradecanoyl-[acyl-carrier protein] + NADP+  (cytosol)
   Genes: ERR1022312.contigs.RAST.CDS.3695 or ERR1022312.contigs.RAST.CDS.4718 or ERR1022312.contigs.RAST.CDS.3790 or ERR1022312.contigs.RAST.CDS.3305 or ERR1022312.contigs.RAST.CDS.3622 or ERR1022312.contigs.RAST.CDS.4654

43. 3-oxoacyl-[acyl-carrier-protein] synthase (n-C10:0), EC 2.3.1.41
   H+ + Malonyl-[acyl-carrier protein] + Octanoyl-ACP (n-C8:0ACP) => 3-Oxodecanoyl-[acyl-carrier protein] + acyl carrier protein + CO2  (cytosol)
   Genes: ERR1022312.contigs.RAST.CDS.4651 and ERR1022312.contigs.RAST.CDS.4655

44. 3-oxoacyl-[acyl-carrier-protein] reductase (n-C10:0), EC 1.1.1.100
   3-Oxodecanoyl-[acyl-carrier protein] + H+ + NADPH <=> (R)-3-Hydroxydecanoyl-[acyl-carrier protein] + NADP+  (cytosol)
   Genes: ERR1022312.contigs.RAST.CDS.4654 or ERR1022312.contigs.RAST.CDS.3695 or ERR1022312.contigs.RAST.CDS.3790 or ERR1022312.contigs.RAST.CDS.4718 or ERR1022312.contigs.RAST.CDS.3305 or ERR1022312.contigs.RAST.CDS.3622

45. 10-methyl-undecanoyl-ACPmalonyl-[acyl-carrier-protein] C-acyltransferase (decarboxylating), EC 2.3.1.41
   10-methyl-undecanoyl-ACP + H+ + Malonyl-[acyl-carrier protein] => 12-methyl-3-oxo-tridecanoyl-ACP + acyl carrier protein + CO2  (cytosol)
   Genes: ERR1022312.contigs.RAST.CDS.4651 and ERR1022312.contigs.RAST.CDS.4655

46. 12-methyl-3-oxo-tridecanoyl-ACPNADP+ oxidoreductase, EC 1.1.1.100
   12-methyl-3-oxo-tridecanoyl-ACP + H+ + NADPH <=> 12-methyl-3-hydroxy-tridecanoyl-ACP + NADP+  (cytosol)
   Genes: ERR1022312.contigs.RAST.CDS.4654 or ERR1022312.contigs.RAST.CDS.4718 or ERR1022312.contigs.RAST.CDS.3790 or ERR1022312.contigs.RAST.CDS.3695 or ERR1022312.contigs.RAST.CDS.3622 or ERR1022312.contigs.RAST.CDS.3305

47. 11-methyl-dodecanoyl-ACPmalonyl-[acyl-carrier-protein] C-acyltransferase (decarboxylating), EC 2.3.1.41
   11-methyl-dodecanoyl-ACP + H+ + Malonyl-[acyl-carrier protein] => 13-methyl-3-oxo-tetra-decanoyl-ACP + acyl carrier protein + CO2  (cytosol)
   Genes: ERR1022312.contigs.RAST.CDS.4655 and ERR1022312.contigs.RAST.CDS.4651

48. 13-methyl-3-oxo-tetra-decanoyl-ACPNADP+ oxidoreductase, EC 1.1.1.100
   13-methyl-3-oxo-tetra-decanoyl-ACP + H+ + NADPH <=> 13-methyl-3-hydroxy-tetra-decanoyl-ACP + NADP+  (cytosol)
   Genes: ERR1022312.contigs.RAST.CDS.3695 or ERR1022312.contigs.RAST.CDS.3790 or ERR1022312.contigs.RAST.CDS.4718 or ERR1022312.contigs.RAST.CDS.3305 or ERR1022312.contigs.RAST.CDS.3622 or ERR1022312.contigs.RAST.CDS.4654

49. 13-methyl-3-hydroxy-tetra-decanoyl-ACP hydro-lyase, EC 4.2.1.59
   13-methyl-3-hydroxy-tetra-decanoyl-ACP => 13-methyl-trans-tetra-dec-2-enoyl-ACP + H2O  (cytosol)

50. 13-methyl-trans-tetra-dec-2-enoyl-ACPNAD+ oxidoreductase (A-specific), EC 1.3.1.9
   13-methyl-trans-tetra-dec-2-enoyl-ACP + H+ + NADH => 13-methyl-tetra-decanoyl-ACP + NAD+  (cytosol)

51. 13-methyl-tetra-decanoyl-ACPmalonyl-[acyl-carrier-protein] C-acyltransferase (decarboxylating), EC 2.3.1.41
   13-methyl-tetra-decanoyl-ACP + H+ + Malonyl-[acyl-carrier protein] => 15-methyl-3-oxo-hexa-decanoyl-ACP + acyl carrier protein + CO2  (cytosol)
   Genes: ERR1022312.contigs.RAST.CDS.4655 and ERR1022312.contigs.RAST.CDS.4651

52. 15-methyl-3-oxo-hexa-decanoyl-ACPNADP+ oxidoreductase, EC 1.1.1.100
   15-methyl-3-oxo-hexa-decanoyl-ACP + H+ + NADPH <=> 15-methyl-3-hydroxy-hexa-decanoyl-ACP + NADP+  (cytosol)
   Genes: ERR1022312.contigs.RAST.CDS.4654 or ERR1022312.contigs.RAST.CDS.3695 or ERR1022312.contigs.RAST.CDS.4718 or ERR1022312.contigs.RAST.CDS.3790 or ERR1022312.contigs.RAST.CDS.3305 or ERR1022312.contigs.RAST.CDS.3622

53. 15-methyl-3-hydroxy-hexa-decanoyl-ACP hydro-lyase, EC 4.2.1.59
   15-methyl-3-hydroxy-hexa-decanoyl-ACP => 15-methyl-trans-hexa-dec-2-enoyl-ACP + H2O  (cytosol)

54. 15mtpalm2eACP[c][e]:nad[c]P+ oxidoreductase (A-specific), EC 1.3.1.10
   15-methyl-trans-hexa-dec-2-enoyl-ACP + H+ + NADPH => 15-methyl-hexa-decanoyl-ACP + NADP+  (cytosol)

55. 3-oxoacyl-[acyl-carrier-protein] synthase (n-C12:0), EC 2.3.1.41
   Decanoyl-ACP (n-C10:0ACP) + H+ + Malonyl-[acyl-carrier protein] => 3-Oxododecanoyl-[acyl-carrier protein] + acyl carrier protein + CO2  (cytosol)
   Genes: ERR1022312.contigs.RAST.CDS.4655 and ERR1022312.contigs.RAST.CDS.4651

56. 3-oxoacyl-[acyl-carrier-protein] reductase (n-C12:0), EC 1.1.1.100
   3-Oxododecanoyl-[acyl-carrier protein] + H+ + NADPH <=> (R)-3-Hydroxydodecanoyl-[acyl-carrier protein] + NADP+  (cytosol)
   Genes: ERR1022312.contigs.RAST.CDS.3622 or ERR1022312.contigs.RAST.CDS.3305 or ERR1022312.contigs.RAST.CDS.4718 or ERR1022312.contigs.RAST.CDS.3790 or ERR1022312.contigs.RAST.CDS.3695 or ERR1022312.contigs.RAST.CDS.4654

57. 12-methyl-tridecanoyl-ACPmalonyl-[acyl-carrier-protein] C-acyltransferase (decarboxylating), EC 2.3.1.41
   12-methyl-tridecanoyl-ACP + H+ + Malonyl-[acyl-carrier protein] => 14-methyl-3-oxo-pentadecanoyl-ACP + acyl carrier protein + CO2  (cytosol)
   Genes: ERR1022312.contigs.RAST.CDS.4651 and ERR1022312.contigs.RAST.CDS.4655

58. 14-methyl-3-oxo-pentadecanoyl-ACPNADP+ oxidoreductase, EC 1.1.1.100
   14-methyl-3-oxo-pentadecanoyl-ACP + H+ + NADPH <=> 14-methyl-3-hydroxy-pentadecanoyl-ACP + NADP+  (cytosol)
   Genes: ERR1022312.contigs.RAST.CDS.4718 or ERR1022312.contigs.RAST.CDS.3790 or ERR1022312.contigs.RAST.CDS.3695 or ERR1022312.contigs.RAST.CDS.3622 or ERR1022312.contigs.RAST.CDS.3305 or ERR1022312.contigs.RAST.CDS.4654

59. 3-oxoacyl-[acyl-carrier-protein] synthase (n-C16:0), EC 2.3.1.41
   H+ + Malonyl-[acyl-carrier protein] + Myristoyl-ACP (n-C14:0ACP) => 3-Oxohexadecanoyl-[acyl-carrier protein] + acyl carrier protein + CO2  (cytosol)
   Genes: ERR1022312.contigs.RAST.CDS.4655 and ERR1022312.contigs.RAST.CDS.4651

60. 3-oxoacyl-[acyl-carrier-protein] reductase (n-C16:0), EC 1.1.1.100
   3-Oxohexadecanoyl-[acyl-carrier protein] + H+ + NADPH <=> R-3-hydroxypalmitoyl-[acyl-carrier protein] + NADP+  (cytosol)
   Genes: ERR1022312.contigs.RAST.CDS.3695 or ERR1022312.contigs.RAST.CDS.4718 or ERR1022312.contigs.RAST.CDS.3790 or ERR1022312.contigs.RAST.CDS.3305 or ERR1022312.contigs.RAST.CDS.3622 or ERR1022312.contigs.RAST.CDS.4654

61. 3-oxoacyl-[acyl-carrier-protein] synthase (n-C18:0), EC 2.3.1.41
   H+ + Malonyl-[acyl-carrier protein] + Palmitoyl-ACP (n-C16:0ACP) => 3-Oxooctadecanoyl-[acyl-carrier protein] + acyl carrier protein + CO2  (cytosol)
   Genes: ERR1022312.contigs.RAST.CDS.4651 and ERR1022312.contigs.RAST.CDS.4655

62. 3-oxoacyl-[acyl-carrier-protein] reductase (n-C18:0), EC 1.1.1.100
   3-Oxooctadecanoyl-[acyl-carrier protein] + H+ + NADPH <=> (R)-3-Hydroxyoctadecanoyl-[acyl-carrier protein] + NADP+  (cytosol)
   Genes: ERR1022312.contigs.RAST.CDS.4654 or ERR1022312.contigs.RAST.CDS.4718 or ERR1022312.contigs.RAST.CDS.3790 or ERR1022312.contigs.RAST.CDS.3695 or ERR1022312.contigs.RAST.CDS.3622 or ERR1022312.contigs.RAST.CDS.3305

63. 2-methylpropionyl-ACPmalonyl-[acyl-carrier-protein] C-acyltransferase (decarboxylating), EC 2.3.1.41
   2-methylpropionyl-ACP,isobutyryl-ACP + H+ + Malonyl-[acyl-carrier protein] => 4-methyl-3-oxo-pentanoyl-ACP + acyl carrier protein + CO2  (cytosol)
   Genes: ERR1022312.contigs.RAST.CDS.4655 and ERR1022312.contigs.RAST.CDS.4651

64. 4-methyl-3-oxo-pentanoyl-ACPNADP+ oxidoreductase, EC 1.1.1.100
   4-methyl-3-oxo-pentanoyl-ACP + H+ + NADPH <=> 4-methyl-3-hydroxy-pentanoyl-ACP + NADP+  (cytosol)
   Genes: ERR1022312.contigs.RAST.CDS.3305 or ERR1022312.contigs.RAST.CDS.3622 or ERR1022312.contigs.RAST.CDS.3695 or ERR1022312.contigs.RAST.CDS.3790 or ERR1022312.contigs.RAST.CDS.4718 or ERR1022312.contigs.RAST.CDS.4654

65. 3-methylbutanoyl-ACPmalonyl-[acyl-carrier-protein] C-acyltransferase (decarboxylating), EC 2.3.1.41
   3-methylbutanoyl-ACP,isovaleryl-ACP + H+ + Malonyl-[acyl-carrier protein] => 5-methyl-3-oxo-hexanoyl-ACP + acyl carrier protein + CO2  (cytosol)
   Genes: ERR1022312.contigs.RAST.CDS.4655 and ERR1022312.contigs.RAST.CDS.4651

66. 5-methyl-3-oxo-hexanoyl-ACPNADP+ oxidoreductase, EC 1.1.1.100
   5-methyl-3-oxo-hexanoyl-ACP + H+ + NADPH <=> 5-methyl-3-hydroxy-hexanoyl-ACP + NADP+  (cytosol)
   Genes: ERR1022312.contigs.RAST.CDS.4654 or ERR1022312.contigs.RAST.CDS.3622 or ERR1022312.contigs.RAST.CDS.3305 or ERR1022312.contigs.RAST.CDS.3790 or ERR1022312.contigs.RAST.CDS.4718 or ERR1022312.contigs.RAST.CDS.3695

67. 5-methyl-3-hydroxy-hexanoyl-ACP hydro-lyase, EC 4.2.1.59
   5-methyl-3-hydroxy-hexanoyl-ACP => 5-methyl-trans-hex-2-enoyl-ACP + H2O  (cytosol)

68. 5mthex2eACP[c][e]:nad[c]P+ oxidoreductase (A-specific), EC 1.3.1.10
   5-methyl-trans-hex-2-enoyl-ACP + H+ + NADPH => 5-methyl-hexanoyl-ACP + NADP+  (cytosol)

69. 5-methyl-hexanoyl-ACPmalonyl-[acyl-carrier-protein] C-acyltransferase (decarboxylating), EC 2.3.1.41
   5-methyl-hexanoyl-ACP + H+ + Malonyl-[acyl-carrier protein] => 7-methyl-3-oxo-octanoyl-ACP + acyl carrier protein + CO2  (cytosol)
   Genes: ERR1022312.contigs.RAST.CDS.4655 and ERR1022312.contigs.RAST.CDS.4651

70. 7-methyl-3-oxo-octanoyl-ACPNADP+ oxidoreductase, EC 1.1.1.100
   7-methyl-3-oxo-octanoyl-ACP + H+ + NADPH <=> 7-methyl-3-hydroxy-octanoyl-ACP + NADP+  (cytosol)
   Genes: ERR1022312.contigs.RAST.CDS.4654 or ERR1022312.contigs.RAST.CDS.3695 or ERR1022312.contigs.RAST.CDS.4718 or ERR1022312.contigs.RAST.CDS.3790 or ERR1022312.contigs.RAST.CDS.3305 or ERR1022312.contigs.RAST.CDS.3622

71. 7-methyl-3-hydroxy-octanoyl-ACP hydro-lyase, EC 4.2.1.59
   7-methyl-3-hydroxy-octanoyl-ACP => 7-methyl-trans-oct-2-enoyl-ACP + H2O  (cytosol)

72. 7mtoct2eACP[c][e]:nad[c]P+ oxidoreductase (A-specific), EC 1.3.1.10
   7-methyl-trans-oct-2-enoyl-ACP + H+ + NADPH => 7-methyl-octanoyl-ACP + NADP+  (cytosol)

73. 7-methyl-octanoyl-ACPmalonyl-[acyl-carrier-protein] C-acyltransferase (decarboxylating), EC 2.3.1.41
   7-methyl-octanoyl-ACP + H+ + Malonyl-[acyl-carrier protein] => 9-methyl-3-oxo-decanoyl-ACP + acyl carrier protein + CO2  (cytosol)
   Genes: ERR1022312.contigs.RAST.CDS.4655 and ERR1022312.contigs.RAST.CDS.4651

74. 9-methyl-3-oxo-decanoyl-ACPNADP+ oxidoreductase, EC 1.1.1.100
   9-methyl-3-oxo-decanoyl-ACP + H+ + NADPH <=> 9-methyl-3-hydroxy-decanoyl-ACP + NADP+  (cytosol)
   Genes: ERR1022312.contigs.RAST.CDS.3622 or ERR1022312.contigs.RAST.CDS.3305 or ERR1022312.contigs.RAST.CDS.4718 or ERR1022312.contigs.RAST.CDS.3790 or ERR1022312.contigs.RAST.CDS.3695 or ERR1022312.contigs.RAST.CDS.4654

75. 9-methyl-3-hydroxy-decanoyl-ACP hydro-lyase, EC 4.2.1.59
   9-methyl-3-hydroxy-decanoyl-ACP => 9-methyl-trans-dec-2-enoyl-ACP + H2O  (cytosol)

76. 9-methyl-trans-dec-2-enoyl-ACPNAD+ oxidoreductase (A-specific), EC 1.3.1.9
   9-methyl-trans-dec-2-enoyl-ACP + H+ + NADH => 9-methyl-decanoyl-ACP + NAD+  (cytosol)

77. 9-methyl-decanoyl-ACPmalonyl-[acyl-carrier-protein] C-acyltransferase (decarboxylating), EC 2.3.1.41
   9-methyl-decanoyl-ACP + H+ + Malonyl-[acyl-carrier protein] => 11-methyl-3-oxo-dodecanoyl-ACP + acyl carrier protein + CO2  (cytosol)
   Genes: ERR1022312.contigs.RAST.CDS.4651 and ERR1022312.contigs.RAST.CDS.4655

78. 11-methyl-3-oxo-dodecanoyl-ACPNADP+ oxidoreductase, EC 1.1.1.100
   11-methyl-3-oxo-dodecanoyl-ACP + H+ + NADPH <=> 11-methyl-3-hydroxy-dodecanoyl-ACP + NADP+  (cytosol)
   Genes: ERR1022312.contigs.RAST.CDS.4654 or ERR1022312.contigs.RAST.CDS.3622 or ERR1022312.contigs.RAST.CDS.3305 or ERR1022312.contigs.RAST.CDS.4718 or ERR1022312.contigs.RAST.CDS.3790 or ERR1022312.contigs.RAST.CDS.3695

79. 11-methyl-3-hydroxy-dodecanoyl-ACP hydro-lyase, EC 4.2.1.59
   11-methyl-3-hydroxy-dodecanoyl-ACP => 11-methyl-trans-dodec-2-enoyl-ACP + H2O  (cytosol)

80. 11-methyl-trans-dodec-2-enoyl-ACPNAD+ oxidoreductase (A-specific), EC 1.3.1.9
   11-methyl-trans-dodec-2-enoyl-ACP + H+ + NADH => 11-methyl-dodecanoyl-ACP + NAD+  (cytosol)

81. 4-methyl-3-oxo-hexanoyl-ACPmalonyl-[acyl-carrier-protein] C-acyltransferase (decarboxylating), EC 2.3.1.41
   2-methylbutanoyl-ACP,2-methylbutyryl-ACP + H+ + Malonyl-[acyl-carrier protein] => 4-methyl-3-oxo-hexanoyl-ACP + acyl carrier protein + CO2  (cytosol)
   Genes: ERR1022312.contigs.RAST.CDS.4651 and ERR1022312.contigs.RAST.CDS.4655

82. 4-methyl-3-oxo-hexanoyl-ACPNADP+ oxidoreductase, EC 1.1.1.100
   4-methyl-3-oxo-hexanoyl-ACP + H+ + NADPH <=> 4-methyl-3-hydroxy-hexanoyl-ACP + NADP+  (cytosol)
   Genes: ERR1022312.contigs.RAST.CDS.3695 or ERR1022312.contigs.RAST.CDS.4718 or ERR1022312.contigs.RAST.CDS.3790 or ERR1022312.contigs.RAST.CDS.3305 or ERR1022312.contigs.RAST.CDS.3622 or ERR1022312.contigs.RAST.CDS.4654

83. 4-methyl-3-hydroxy-hexanoyl-ACP hydro-lyase, EC 4.2.1.59
   4-methyl-3-hydroxy-hexanoyl-ACP => 4-methyl-trans-hex-2-enoyl-ACP + H2O  (cytosol)

84. 4mthex2eACP[c][e]:nad[c]P+ oxidoreductase (A-specific), EC 1.3.1.10
   4-methyl-trans-hex-2-enoyl-ACP + H+ + NADPH => 4-methyl-hexanoyl-ACP + NADP+  (cytosol)

85. 4-methyl-hexanoyl-ACPmalonyl-[acyl-carrier-protein] C-acyltransferase (decarboxylating), EC 2.3.1.41
   4-methyl-hexanoyl-ACP + H+ + Malonyl-[acyl-carrier protein] => 6-methyl-3-oxo-octanoyl-ACP + acyl carrier protein + CO2  (cytosol)
   Genes: ERR1022312.contigs.RAST.CDS.4655 and ERR1022312.contigs.RAST.CDS.4651

86. 6-methyl-3-oxo-octanoyl-ACPNADP+ oxidoreductase, EC 1.1.1.100
   6-methyl-3-oxo-octanoyl-ACP + H+ + NADPH <=> 6-methyl-3-hydroxy-octanoyl-ACP + NADP+  (cytosol)
   Genes: ERR1022312.contigs.RAST.CDS.4718 or ERR1022312.contigs.RAST.CDS.3790 or ERR1022312.contigs.RAST.CDS.3695 or ERR1022312.contigs.RAST.CDS.3622 or ERR1022312.contigs.RAST.CDS.3305 or ERR1022312.contigs.RAST.CDS.4654

87. 6-methyl-3-hydroxy-octanoyl-ACP hydro-lyase, EC 4.2.1.59
   6-methyl-3-hydroxy-octanoyl-ACP => 6-methyl-trans-oct-2-enoyl-ACP + H2O  (cytosol)

88. 6-methyl-trans-oct-2-enoyl-ACPNAD+ oxidoreductase (A-specific), EC 1.3.1.9
   6-methyl-trans-oct-2-enoyl-ACP + H+ + NADH => 6-methyl-octanoyl-ACP + NAD+  (cytosol)

89. 6-methyl-octanoyl-ACPmalonyl-[acyl-carrier-protein] C-acyltransferase (decarboxylating), EC 2.3.1.41
   6-methyl-octanoyl-ACP + H+ + Malonyl-[acyl-carrier protein] => 8-methyl-3-oxo-decanoyl-ACP + acyl carrier protein + CO2  (cytosol)
   Genes: ERR1022312.contigs.RAST.CDS.4651 and ERR1022312.contigs.RAST.CDS.4655

90. 8-methyl-3-oxo-decanoyl-ACPNADP+ oxidoreductase, EC 1.1.1.100
   8-methyl-3-oxo-decanoyl-ACP + H+ + NADPH <=> 8-methyl-3-hydroxy-decanoyl-ACP + NADP+  (cytosol)
   Genes: ERR1022312.contigs.RAST.CDS.4654 or ERR1022312.contigs.RAST.CDS.3790 or ERR1022312.contigs.RAST.CDS.4718 or ERR1022312.contigs.RAST.CDS.3695 or ERR1022312.contigs.RAST.CDS.3622 or ERR1022312.contigs.RAST.CDS.3305

91. 8-methyl-3-hydroxy-decanoyl-ACP hydro-lyase, EC 4.2.1.59
   8-methyl-3-hydroxy-decanoyl-ACP => 8-methyl-trans-dec-2-enoyl-ACP + H2O  (cytosol)

92. 8-methyl-trans-dec-2-enoyl-ACPNAD+ oxidoreductase (A-specific), EC 1.3.1.9
   8-methyl-trans-dec-2-enoyl-ACP + H+ + NADH => 8-methyl-decanoyl-ACP + NAD+  (cytosol)

93. 8-methyl-decanoyl-ACPmalonyl-[acyl-carrier-protein] C-acyltransferase (decarboxylating), EC 2.3.1.41
   8-methyl-decanoyl-ACP + H+ + Malonyl-[acyl-carrier protein] => 10-methyl-3-oxo-dodecanoyl-ACP + acyl carrier protein + CO2  (cytosol)
   Genes: ERR1022312.contigs.RAST.CDS.4651 and ERR1022312.contigs.RAST.CDS.4655

94. 10-methyl-3-oxo-dodecanoyl-ACPNADP+ oxidoreductase, EC 1.1.1.100
   10-methyl-3-oxo-dodecanoyl-ACP + H+ + NADPH <=> 10-methyl-3-hydroxy-dodecanoyl-ACP + NADP+  (cytosol)
   Genes: ERR1022312.contigs.RAST.CDS.4654 or ERR1022312.contigs.RAST.CDS.4718 or ERR1022312.contigs.RAST.CDS.3790 or ERR1022312.contigs.RAST.CDS.3695 or ERR1022312.contigs.RAST.CDS.3622 or ERR1022312.contigs.RAST.CDS.3305

95. 4-methyl-pentanoyl-ACPmalonyl-[acyl-carrier-protein] C-acyltransferase (decarboxylating), EC 2.3.1.41
   4-methyl-pentanoyl-ACP + H+ + Malonyl-[acyl-carrier protein] => 6-methyl-3-oxo-heptanoyl-ACP + acyl carrier protein + CO2  (cytosol)
   Genes: ERR1022312.contigs.RAST.CDS.4651 and ERR1022312.contigs.RAST.CDS.4655

96. 6-methyl-3-oxo-heptanoyl-ACPNADP+ oxidoreductase, EC 1.1.1.100
   6-methyl-3-oxo-heptanoyl-ACP + H+ + NADPH <=> 6-methyl-3-hydroxy-heptanoyl-ACP + NADP+  (cytosol)
   Genes: ERR1022312.contigs.RAST.CDS.4654 or ERR1022312.contigs.RAST.CDS.3622 or ERR1022312.contigs.RAST.CDS.3305 or ERR1022312.contigs.RAST.CDS.4718 or ERR1022312.contigs.RAST.CDS.3790 or ERR1022312.contigs.RAST.CDS.3695

97. 3-oxoacyl-[acyl-carrier-protein] synthase (n-C6:0), EC 2.3.1.41
   Butyryl-ACP (n-C4:0ACP) + H+ + Malonyl-[acyl-carrier protein] => 3-Oxohexanoyl-[acyl-carrier protein] + acyl carrier protein + CO2  (cytosol)
   Genes: ERR1022312.contigs.RAST.CDS.4655 and ERR1022312.contigs.RAST.CDS.4651

98. 3-oxoacyl-[acyl-carrier-protein] reductase (n-C6:0), EC 1.1.1.100
   3-Oxohexanoyl-[acyl-carrier protein] + H+ + NADPH <=> (R)-3-Hydroxyhexanoyl-[acyl-carrier protein] + NADP+  (cytosol)
   Genes: ERR1022312.contigs.RAST.CDS.4654 or ERR1022312.contigs.RAST.CDS.4718 or ERR1022312.contigs.RAST.CDS.3790 or ERR1022312.contigs.RAST.CDS.3695 or ERR1022312.contigs.RAST.CDS.3622 or ERR1022312.contigs.RAST.CDS.3305

99. 6-methyl-heptanoyl-ACPmalonyl-[acyl-carrier-protein] C-acyltransferase (decarboxylating), EC 2.3.1.41
   6-methyl-heptanoyl-ACP + H+ + Malonyl-[acyl-carrier protein] => 8-methyl-3-oxo-nonanoyl-ACP + acyl carrier protein + CO2  (cytosol)
   Genes: ERR1022312.contigs.RAST.CDS.4655 and ERR1022312.contigs.RAST.CDS.4651

100. 8-methyl-3-oxo-nonanoyl-ACPNADP+ oxidoreductase, EC 1.1.1.100
   8-methyl-3-oxo-nonanoyl-ACP + H+ + NADPH <=> 8-methyl-3-hydroxy-nonanoyl-ACP + NADP+  (cytosol)
   Genes: ERR1022312.contigs.RAST.CDS.4654 or ERR1022312.contigs.RAST.CDS.3305 or ERR1022312.contigs.RAST.CDS.3622 or ERR1022312.contigs.RAST.CDS.3695 or ERR1022312.contigs.RAST.CDS.4718 or ERR1022312.contigs.RAST.CDS.3790

101. 3-oxoacyl-[acyl-carrier-protein] synthase (n-C8:0), EC 2.3.1.41
   H+ + Hexanoyl-ACP (n-C6:0ACP) + Malonyl-[acyl-carrier protein] => 3-Oxooctanoyl-[acyl-carrier protein] + acyl carrier protein + CO2  (cytosol)
   Genes: ERR1022312.contigs.RAST.CDS.4651 and ERR1022312.contigs.RAST.CDS.4655

102. 3-oxoacyl-[acyl-carrier-protein] reductase (n-C8:0), EC 1.1.1.100
   3-Oxooctanoyl-[acyl-carrier protein] + H+ + NADPH <=> (R)-3-Hydroxyoctanoyl-[acyl-carrier protein] + NADP+  (cytosol)
   Genes: ERR1022312.contigs.RAST.CDS.4654 or ERR1022312.contigs.RAST.CDS.3695 or ERR1022312.contigs.RAST.CDS.4718 or ERR1022312.contigs.RAST.CDS.3790 or ERR1022312.contigs.RAST.CDS.3305 or ERR1022312.contigs.RAST.CDS.3622

103. 8-methyl-nonanoyl-ACPmalonyl-[acyl-carrier-protein] C-acyltransferase (decarboxylating), EC 2.3.1.41
   8-methyl-nonanoyl-ACP + H+ + Malonyl-[acyl-carrier protein] => 10-methyl-3-oxo-undecanoyl-ACP + acyl carrier protein + CO2  (cytosol)
   Genes: ERR1022312.contigs.RAST.CDS.4651 and ERR1022312.contigs.RAST.CDS.4655

104. 10-methyl-3-oxo-undecanoyl-ACPNADP+ oxidoreductase, EC 1.1.1.100
   10-methyl-3-oxo-undecanoyl-ACP + H+ + NADPH <=> 10-methyl-3-hydroxy-undecanoyl-ACP + NADP+  (cytosol)
   Genes: ERR1022312.contigs.RAST.CDS.3695 or ERR1022312.contigs.RAST.CDS.3790 or ERR1022312.contigs.RAST.CDS.4718 or ERR1022312.contigs.RAST.CDS.3305 or ERR1022312.contigs.RAST.CDS.3622 or ERR1022312.contigs.RAST.CDS.4654

105. beta-ketoacyl-ACP synthase, EC 2.3.1.41
   Acetyl-ACP + H+ + Malonyl-[acyl-carrier protein] => acyl carrier protein + Acetoacetyl-ACP + CO2  (cytosol)
   Genes: ERR1022312.contigs.RAST.CDS.4651 and ERR1022312.contigs.RAST.CDS.4655

106. 3-oxoacyl-[acyl-carrier-protein] reductase (n-C4:0), EC 1.1.1.100
   Acetoacetyl-ACP + H+ + NADPH <=> (3R)-3-Hydroxyacyl-[acyl-carrier protein] + NADP+  (cytosol)
   Genes: ERR1022312.contigs.RAST.CDS.3695 or ERR1022312.contigs.RAST.CDS.3790 or ERR1022312.contigs.RAST.CDS.4718 or ERR1022312.contigs.RAST.CDS.3305 or ERR1022312.contigs.RAST.CDS.3622 or ERR1022312.contigs.RAST.CDS.4654